Organism: Corynebacterium qintianiae. Proteins placed by automatic annotation (unreviewed entries).

Sub-pathway: CDP-diacylglycerol from sn-glycerol 3-phosphate
Step 3 of 3: phosphatidate cytidylyltransferase (EC 2.7.7.41). Genes: G7Y29_06810 (A0A7T0KM50)
  a 1,2-diacyl-sn-glycero-3-phosphate + CTP + H(+) = a CDP-1,2-diacyl-sn-glycerol + diphosphate [RHEA:16229]

Pathway: CDP-diacylglycerol biosynthesis (phospholipid metabolism) in Corynebacterium qintianiae.
